Carbohydrate-active enzymes of one genome, by CAZy family (locus or protein name [GenBank protein]).
Glycoside Hydrolases (GH) in 19 proteins; GlycosylTransferases (GT) in 15 proteins; Carbohydrate Esterases (CE) in 2 proteins; Carbohydrate-Binding Modules (CBM) in 3 proteins

GH3
  CDV26_07365 [ASG68233.1]
GH18
  CDV26_11165 (fragment) [ASG68865.1]
  CDV26_04775 (fragment) [ASG67793.1]
  CDV26_11160 (fragment) [ASG68864.1]
  CDV26_10805 (fragment) [ASG68804.1]
  CDV26_10800 (fragment) [ASG68803.1]
GH18+CBM5+CBM5+CBM5
  CDV26_08820 [ASG69043.1]
GH19
  CDV26_02810 (fragment) [ASG67470.1]
  CDV26_02815 (fragment) [ASG67471.1]
GH23
  CDV26_08670 [ASG68456.1]
  CDV26_08655 [ASG68453.1]
GH33
  CDV26_08660 [ASG68454.1]
GH77
  CDV26_08515 (MalQ) [ASG68430.1]
GH102
  CDV26_03135 [ASG67519.1]
GHnc
  CDV26_06190 [ASG68029.1]
  CDV26_07845 [ASG68309.1]
  CDV26_07850 [ASG68310.1]
GT2
  CDV26_11340 [ASG68891.1]
  CDV26_08360 [ASG68401.1]
  CDV26_01840 [ASG67298.1]
  CDV26_02675 [ASG67446.1]
  CDV26_10675 [ASG68781.1]
  CDV26_09025 [ASG68512.1]
GT4
  CDV26_09160 [ASG68535.1]
  CDV26_03355 [ASG67559.1]
GT5
  CDV26_08525 [ASG68432.1]
GT19
  CDV26_09400 (LpxB) [ASG68578.1]
GT28
  CDV26_03870 (MurG) [ASG67640.1]
GT30
  CDV26_09345 [ASG68570.1]
GT35
  CDV26_08520 [ASG68431.1]
GT119
  CDV26_08370 (FtsW) [ASG68403.1]
GT121
  CDV26_03350 [ASG67558.1]
CE9
  CDV26_04970 (NagA) [ASG67825.1]
CE11
  CDV26_01565 [ASG67249.1]
CBM48+GH13
  CDV26_08540 [ASG69039.1]
  CDV26_08545 (PulA) [ASG68435.1]

The entry described above is Francisella halioticida DSM 23729.